GMP biosynthesis in Flaviaestuariibacter flavus

Class: Purine metabolism. Proteins placed by automatic annotation (unreviewed entries).

Sub-pathway: GMP from XMP (L-Gln route)
Step 1 of 1: GMP synthase (glutamine-hydrolyzing) (EC 6.3.5.2). Genes: guaA (EPD60_06140, A0A4R1BK27)
  XMP + L-glutamine + ATP + H2O = GMP + L-glutamate + AMP + diphosphate + 2 H(+) [RHEA:11680]
